A KEGG organism pathway
Organism: Citrobacter enshiensis (Prokaryotes > Bacteria > Enterobacteria > Citrobacter)
Projected from a reference pathway through KEGG orthologs, so not all of it need apply to this organism.

[Reactions]
* Trinitrotoluene => 4-Hydroxylamino-2,6-dinitrotoluene. Trinitrotoluene + 2 NADPH + 2 H+ <=> 4-Hydroxylamino-2,6-dinitrotoluene + 2 NADP+ + H2O (R08014, EC 1.-.-.-). Catalysed by nitroreductase: nfsA (P2W74_15265); nitroreductase / dihydropteridine reductase: nfsB (P2W74_16670); N-ethylmaleimide reductase: P2W74_12735.
* 2,4-Diamino-6-nitrotoluene <=> 2,4-Diamino-6-hydroxylaminotoluene (R08034, EC 1.12.99.6). Catalysed by hydrogenase large subunit: hybC (P2W74_03550); hydrogenase small subunit: hybO (P2W74_03535).
* Trinitrotoluene => 4-Hydroxylamino-2,6-dinitrotoluene. Trinitrotoluene + 2 NADH + 2 H+ <=> 4-Hydroxylamino-2,6-dinitrotoluene + 2 NAD+ + H2O (R08017, EC 1.-.-.-). Catalysed by nitroreductase: nfsA; nitroreductase / dihydropteridine reductase: nfsB; N-ethylmaleimide reductase: P2W74_12735.
* Trinitrotoluene => 2-Hydroxylamino-4,6-dinitrotoluene. Trinitrotoluene + 2 NADH + 2 H+ <=> 2-Hydroxylamino-4,6-dinitrotoluene + 2 NAD+ + H2O (R08042, EC 1.-.-.-). Catalysed by nitroreductase: nfsA; nitroreductase / dihydropteridine reductase: nfsB; N-ethylmaleimide reductase: P2W74_12735.

Name of this pathway: Nitrotoluene degradation - Citrobacter enshiensis
KEGG pathway cens00633
Class: Metabolism > Xenobiotics biodegradation and metabolism
